Pathway: Folate biosynthesis - Acidithiobacillus ferrianus
KEGG pathway afh00790
Organism: Acidithiobacillus ferrianus (Prokaryotes > Bacteria > other Pseudomonadota > Acidithiobacillus)
The steps and any description are KEGG's general ones. This genome's genes are matched to them by orthology.
Only part of this genome's gene assignments is listed here.
Class: Metabolism > Metabolism of cofactors and vitamins

PreQ1 biosynthesis, GTP => 7-Aminomethyl-7-deazaguanine (module M00988, partly present):
(1) GTP => Formamidopyrimidine nucleoside triphosphate. GTP + H2O <=> Formamidopyrimidine nucleoside triphosphate (R00428, EC 3.5.4.16). Catalysed by GTP cyclohydrolase IB: folE2 (GL267_006865).
(2) Formamidopyrimidine nucleoside triphosphate => 2,5-Diaminopyrimidine nucleoside triphosphate. Formamidopyrimidine nucleoside triphosphate + H2O <=> 2,5-Diaminopyrimidine nucleoside triphosphate + Formate (R05046, EC 3.5.4.16). Catalysed by GTP cyclohydrolase IB: folE2.
(3) 2,5-Diaminopyrimidine nucleoside triphosphate <=> 2,5-Diamino-6-(5'-triphosphoryl-3',4'-trihydroxy-2'-oxopentyl)-amino-4-oxopyrimidine (R05048, EC 3.5.4.16). Catalysed by GTP cyclohydrolase IB: folE2.
(4) 2,5-Diamino-6-(5'-triphosphoryl-3',4'-trihydroxy-2'-oxopentyl)-amino-4-oxopyrimidine => 7,8-Dihydroneopterin 3'-triphosphate. 7,8-Dihydroneopterin 3'-triphosphate + H2O <=> 2,5-Diamino-6-(5'-triphosphoryl-3',4'-trihydroxy-2'-oxopentyl)-amino-4-oxopyrimidine (R04639, EC 3.5.4.16). Catalysed by GTP cyclohydrolase IB: folE2.
(5) 7,8-Dihydroneopterin 3'-triphosphate => 6-Carboxy-5,6,7,8-tetrahydropterin. Reaction R09959.
(6) 6-Carboxy-5,6,7,8-tetrahydropterin => 7-Carboxy-7-carbaguanine. 6-Carboxy-5,6,7,8-tetrahydropterin <=> 7-Carboxy-7-carbaguanine + Ammonia (R10002, EC 4.3.99.3). Catalysed by 7-carboxy-7-deazaguanine synthase: queE (GL267_015130).
(7) 7-Carboxy-7-carbaguanine => 7-Cyano-7-carbaguanine. 2 ATP + Ammonia + 7-Carboxy-7-carbaguanine <=> 2 AMP + 2 Diphosphate + 7-Cyano-7-carbaguanine (R09978, EC 6.3.4.20). Catalysed by 7-cyano-7-deazaguanine synthase: queC (GL267_015125).
(8) 7-Cyano-7-carbaguanine => 7-Aminomethyl-7-carbaguanine. 7-Aminomethyl-7-carbaguanine + 2 NADP+ <=> 7-Cyano-7-carbaguanine + 2 NADPH + 2 H+ (R07605, EC 1.7.1.13). Catalysed by 7-cyano-7-deazaguanine reductase: queF (GL267_007200).

Further reactions:
  7,8-Dihydroneopterin => 6-(Hydroxymethyl)-7,8-dihydropterin. 7,8-Dihydroneopterin <=> Glycolaldehyde + 6-(Hydroxymethyl)-7,8-dihydropterin (R03504, EC 4.1.2.25). Catalysed by 7,8-dihydroneopterin aldolase/epimerase/oxygenase: folB (GL267_014370).
  6-(Hydroxymethyl)-7,8-dihydropterin => 6-Hydroxymethyl-7,8-dihydropterin diphosphate. ATP + 6-(Hydroxymethyl)-7,8-dihydropterin <=> AMP + 6-Hydroxymethyl-7,8-dihydropterin diphosphate (R03503, EC 2.7.6.3). Catalysed by 2-amino-4-hydroxy-6-hydroxymethyldihydropteridine diphosphokinase: folK (GL267_005570).
  6-(Hydroxymethyl)-7,8-dihydropterin => Dihydropteroate. 6-(Hydroxymethyl)-7,8-dihydropterin + 4-Aminobenzoate <=> Dihydropteroate + H2O (R03066, EC 2.5.1.15). Catalysed by dihydropteroate synthase: folP (GL267_003335).
  6-Hydroxymethyl-7,8-dihydropterin diphosphate => Dihydropteroate. 6-Hydroxymethyl-7,8-dihydropterin diphosphate + 4-Aminobenzoate <=> Diphosphate + Dihydropteroate (R03067, EC 2.5.1.15). Catalysed by dihydropteroate synthase: folP.
  GTP => 2,5-Diamino-6-(5-phospho-D-ribosylamino)pyrimidin-4(3H)-one. GTP + 4 H2O <=> Formate + 2,5-Diamino-6-(5-phospho-D-ribosylamino)pyrimidin-4(3H)-one + 2 Orthophosphate (R00425, EC 3.5.4.25). Catalysed by 3,4-dihydroxy 2-butanone 4-phosphate synthase / GTP cyclohydrolase II: ribB (GL267_013005).
  GTP => (8S)-3',8-Cyclo-7,8-dihydroguanosine 5'-triphosphate. GTP + S-Adenosyl-L-methionine + Reduced acceptor <=> (8S)-3',8-Cyclo-7,8-dihydroguanosine 5'-triphosphate + 5'-Deoxyadenosine + L-Methionine + Acceptor (R09394, EC 4.1.99.22). Catalysed by GTP 3',8-cyclase: moaA (GL267_002460).
  (8S)-3',8-Cyclo-7,8-dihydroguanosine 5'-triphosphate => Precursor Z. (8S)-3',8-Cyclo-7,8-dihydroguanosine 5'-triphosphate + H2O <=> Precursor Z + Diphosphate (R11372, EC 4.6.1.17). Catalysed by cyclic pyranopterin monophosphate synthase: moaC (GL267_002435).
  Molybdopterin => Adenylated molybdopterin. ATP + Molybdopterin <=> Diphosphate + Adenylated molybdopterin (R09726, EC 2.7.7.75). Catalysed by molybdopterin adenylyltransferase: moaB (GL267_000200).
  7,8-Dihydroneopterin => 7,8-Dihydroxanthopterin. 7,8-Dihydroneopterin + Oxygen <=> 7,8-Dihydroxanthopterin + Formate + Glycolaldehyde (R11037, EC 1.13.11.81). Catalysed by 7,8-dihydroneopterin aldolase/epimerase/oxygenase: folB.
  7,8-Dihydroneopterin <=> 7,8-Dihydromonapterin (R11073, EC 5.1.99.8). Catalysed by 7,8-dihydroneopterin aldolase/epimerase/oxygenase: folB.
  Chorismate => 4-Amino-4-deoxychorismate. Chorismate + L-Glutamine <=> 4-Amino-4-deoxychorismate + L-Glutamate (R01716, EC 2.6.1.85). Catalysed by para-aminobenzoate synthetase component I: pabB (GL267_010560).
  4-Amino-4-deoxychorismate => 4-Aminobenzoate. 4-Amino-4-deoxychorismate <=> 4-Aminobenzoate + Pyruvate (R05553, EC 4.1.3.38). Catalysed by 4-amino-4-deoxychorismate lyase: pabC (GL267_010965).
